Plasma kallikrein (Serine proteinase stubble, Sb, UniProt Q9VEY6)

Organism: Drosophila melanogaster
EC: 3.4.21.-

Function:
Hormone dependent protease required for epithelial morphogenesis, including the formation of bristles, legs, and wings. Has a dual function, detaches imaginal disk cells from extracellular matrices through its extracellular proteolytic domain and transmits an outside-to-inside signal to its intracellular domain to modify the cytoskeleton during morphogenesis.